superpathway of acetyl-CoA biosynthesis

Organism: Oropetium thomaeum
Source: OthomaeumCyc enzyme list, placed on PMN pathways by enzyme name (computationally predicted pathway/genome database)

Identifier: PWY-5173
Pathway class: Acetyl-CoA Biosynthesis
Sub-pathways: acetyl-CoA biosynthesis III (from citrate); pyruvate decarboxylation to acetyl CoA
Linked pathways: pyruvate -> Calvin-Benson-Bassham cycle -> glycolysis IV (plant cytosol)
Evidence in the reference record: curator inference

Summary (from the reference record of this pathway):
Acetyl-CoA is a central metabolite that plays important roles in many aspects of metabolism. In plant cells, there are at least four distinct acetyl-CoA pools in different subcellular compartments, the cytosol, the mitochondrion, the plastid, and the microbody. Each pool is used in the biosynthesis of distinct metabolites in the corresponding subcellular location. The cytosolic acetyl-CoAs are substrates for the synthesis of many secondary metabolites including flavonoids and terpenoids, and very long chain fatty acids which are themselves substrates for storage lipids and cuticle waxes. The mitochondrial acetyl-CoAs feed into the TCA cycle for the generation of energy and reducing power. The plastid acetyl-CoAs serve as precursors of de novo fatty acid biosynthesis. In the glyoxysome, acetyl-CoAs generated from the breakdown of storage lipids are converted to carbohydrates via the glyoxylate cycle and gluconeogenesis. Research advances in the recent years have addressed questions concerning where the individual acetyl-CoA pools are made from, especially for the mitochondrial, plastid and cytosolic pools. In the mitochondrion and plastid, acetyl-CoA is derived from pyruvate by pyruvate dehydrogenase complex composed of three enzyme activities, pyruvate dehydrogenase, dihydrolipoyl acetyltransferase, and dihydrolipoyl dehydrogenase. Pyruvate is generated from glycolysis in the cytosol which then enters the mitochondrion. In the plastid, pyruvate is generated from the Calvin cycle. Plants have two forms of pyruvate dehydrogenase complex, one in the plastid and the other in the mitochondrion. The two complexes differ in many aspects of enzyme characteristics and regulations. In the cytosol, acetyl-CoA is generated from citrate, which itself is derived from the TCA cycle and exported out of the mitochondrion. The conversion of citrate to acetyl-CoA is catalyzed by citrate-ATP lyase. This enzyme activity has only been detected in plants and vertebrates.

Reaction steps:
[acetyl-CoA biosynthesis III (from citrate)]
1. citrate + coenzyme A + ATP => oxaloacetate + acetyl-CoA + phosphate + ADP (EC 2.3.3.8; ATP-CITRATE-PRO-S--LYASE-RXN)
   enzyme: ATP-citrate synthase, encoded by Oropetium_20150105_22906, Oropetium_20150105_08519, Oropetium_20150105_21837
[pyruvate decarboxylation to acetyl CoA]
2. coenzyme A + a [pyruvate dehydrogenase E2 protein] N6-S-acetyldihydrolipoyl-L-lysine => acetyl-CoA + a [pyruvate dehydrogenase E2 protein] N6-dihydrolipoyl-L-lysine (EC 2.3.1.12; RXN0-1133)
   enzyme: lipoate acetyltransferase, encoded by Oropetium_20150105_06034, Oropetium_20150105_07933, Oropetium_20150105_16865, Oropetium_20150105_02260, Oropetium_20150105_25720, Oropetium_20150105_10795
   follows step 4
3. a [pyruvate dehydrogenase E2 protein] N6-dihydrolipoyl-L-lysine + NAD+ => a [pyruvate dehydrogenase E2 protein] N6-lipoyl-L-lysine + NADH + H+ (EC 1.8.1.4; RXN0-1132)
   enzyme: dihydrolipoamide dehydrogenase, encoded by Oropetium_20150105_03023, Oropetium_20150105_26934, Oropetium_20150105_03004, Oropetium_20150105_22248, Oropetium_20150105_22303
4. pyruvate + a [pyruvate dehydrogenase E2 protein] N6-lipoyl-L-lysine + H+ => a [pyruvate dehydrogenase E2 protein] N6-S-acetyldihydrolipoyl-L-lysine + CO2 (EC 1.2.4.1; RXN0-1134)
   enzyme: pyruvate:[dihydrolipoyllysine-residue acetyltransferase]-lipoyllysine 2-oxidoreductase, encoded by Oropetium_20150105_24229, Oropetium_20150105_15963, Oropetium_20150105_18258, Oropetium_20150105_14656, Oropetium_20150105_04151, Oropetium_20150105_08353, Oropetium_20150105_23870

Genes (21): Oropetium_20150105_22906, Oropetium_20150105_08519, Oropetium_20150105_21837, Oropetium_20150105_06034, Oropetium_20150105_07933, Oropetium_20150105_16865, Oropetium_20150105_02260, Oropetium_20150105_25720, Oropetium_20150105_10795, Oropetium_20150105_03023, Oropetium_20150105_26934, Oropetium_20150105_03004, Oropetium_20150105_22248, Oropetium_20150105_22303, Oropetium_20150105_24229, Oropetium_20150105_15963, Oropetium_20150105_18258, Oropetium_20150105_14656, Oropetium_20150105_04151, Oropetium_20150105_08353, Oropetium_20150105_23870
